Tetrahydrofolate biosynthesis in Paracoccus haematequi

Class: Cofactor biosynthesis. Proteins placed by automatic annotation (unreviewed entries).

Sub-pathway: 7,8-dihydrofolate from 2-amino-4-hydroxy-6-hydroxymethyl-7,8-dihydropteridine diphosphate and 4-aminobenzoate
Step 1 of 2: dihydropteroate synthase (EC 2.5.1.15). Genes: folP (PARHAE_03451, A0A3S4D1C9)
  (7,8-dihydropterin-6-yl)methyl diphosphate + 4-aminobenzoate = 7,8-dihydropteroate + diphosphate [RHEA:19949]
Step 2 of 2: tetrahydrofolate synthase (EC 6.3.2.17); dihydrofolate synthase (EC 6.3.2.12). Genes: fgs (PARHAE_01687, A0A447ILU9)
  (6S)-5,6,7,8-tetrahydrofolyl-(gamma-L-Glu)(n) + L-glutamate + ATP = (6S)-5,6,7,8-tetrahydrofolyl-(gamma-L-Glu)(n+1) + ADP + phosphate + H(+) [RHEA:10580]
  7,8-dihydropteroate + L-glutamate + ATP = 7,8-dihydrofolate + ADP + phosphate + H(+) [RHEA:23584]
  10-formyltetrahydrofolyl-(gamma-L-Glu)(n) + L-glutamate + ATP = 10-formyltetrahydrofolyl-(gamma-L-Glu)(n+1) + ADP + phosphate + H(+) [RHEA:51904]
  (6R)-5,10-methylenetetrahydrofolyl-(gamma-L-Glu)(n) + L-glutamate + ATP = (6R)-5,10-methylenetetrahydrofolyl-(gamma-L-Glu)(n+1) + ADP + phosphate + H(+) [RHEA:51912]

Not placed at a step:
Other members. Genes: folA (PARHAE_02239, A0A3S4CJM3), folK (PARHAE_00261, A0A3S4CW23)
